Cell wall > hemicellulose > heteromannan > modification and degradation
Ostreococcus lucimarinus, MapMan bin assignment (Mercator4 X4, Ensembl Plants 39)

Identifier: 21.2.3.2
Parent bin: Cell wall > hemicellulose > heteromannan
Child terms with annotated genes: Cell wall > hemicellulose > heteromannan > modification and degradation > endo-beta-1,4-mannanase (3)

Cell wall > hemicellulose > heteromannan > modification and degradation > endo-beta-1,4-mannanase (3):
- OSTLU_3863 (hypothetical protein)
- OSTLU_4036 (predicted protein)
- OSTLU_42201 (hypothetical protein)
